One subsystem of Williamsia_sp__Leaf354_SEED_model (roschlec/phdproject), a genome-scale metabolic model of Williamsia sp. Leaf354: 7 reactions and 5 genes.
The model file names no subsystems; reactions are grouped by the subsystem or pathway that their identifiers have in BiGG, VMH, KEGG or MetaCyc, so a group may be only a fragment of its pathway.

reaction | equation | compartment | EC | gene rule | PMID
ATP:4-amino-5-hydroxymethyl-2-methylpyrimidine 5-phosphotransferase | ATP + Toxopyrimidine ⇌ ADP + H+ + 4-Amino-5-phosphomethyl-2-methylpyrimidine | cytosol_0 | 2.7.1.49 | fig|1736349.4.peg.975 | -
ATP:4-amino-2-methyl-5-phosphomethylpyrimidine phosphotransferase | ATP + H+ + 4-Amino-5-phosphomethyl-2-methylpyrimidine ⇌ ADP + 4-Amino-2-methyl-5-diphosphomethylpyrimidine | cytosol_0 | 2.7.4.7 | fig|1736349.4.peg.975 | -
2 methyl 4 amino 5 hydroxymethylpyrimidine diphosphate 4 methyl 5 2 phosphoethyl thiazole 2 methyl 4 aminopyridine 5 methenyltransferase | 4-Methyl-5--2-phosphoethyl-thiazole + 4-Amino-2-methyl-5-diphosphomethylpyrimidine ⇌ PPi + Thiamine phosphate | cytosol_0 | 2.5.1.3 | fig|1736349.4.peg.968 | -
ATP:thiamin-phosphate phosphotransferase | ATP + H+ + Thiamine phosphate ⇌ ADP + TPP | cytosol_0 | 2.7.4.16 | fig|1736349.4.peg.2655 | -
glycine oxidase | Glycine → 3 H+ + Iminoglycine | cytosol_0 | 1.4.3.19 | fig|1736349.4.peg.969 | -
1-Deoxy-D-xylulose-5-phosphate pyruvate-lyase (carboxylating) | Pyruvate + H+ + Glyceraldehyde3-phosphate → CO2 + 1-deoxy-D-xylulose5-phosphate | cytosol_0 | 2.2.1.7 | fig|1736349.4.peg.2018 | -
ATP thiamine diphosphotransferase | ATP + Thiamin → TPP + H+ + AMP | cytosol_0 | 2.7.6.2 | unknown gene | -

Subsystem: Thiamine metabolism